# Lipid metabolism > glycerolipid biosynthesis > phosphatidate > endoplasmic reticulum phosphatidate biosynthesis > lysophosphatidate acyltransferase (LPAT)

Organism: Elaeis guineensis
Source: MapMan bin assignment (PLAZA 5.0)

Genes assigned to this bin (3):
- p5.00_sc00236_p0005
- p5.00_sc00354_p0001
- p5.00_sc01912_p0001

Identifier: 5.2.1.2.4
Parent bin: Lipid metabolism > glycerolipid biosynthesis > phosphatidate > endoplasmic reticulum phosphatidate biosynthesis
